Pyridoxine 5'-phosphate biosynthesis in Paracoccus litorisediminis

Class: Cofactor biosynthesis. Proteins placed by automatic annotation (unreviewed entries).

Sub-pathway: pyridoxine 5'-phosphate from D-erythrose 4-phosphate
Step 4 of 5: 4-hydroxythreonine-4-phosphate dehydrogenase (EC 1.1.1.262). Genes: pdxA (GL300_10380, A0A844HPR8)
  4-(phosphooxy)-L-threonine + NAD(+) = 3-amino-2-oxopropyl phosphate + CO2 + NADH [RHEA:32275]
Step 5 of 5: pyridoxine 5'-phosphate synthase (EC 2.6.99.2). Genes: pdxJ (GL300_04685, A0A844HFI6)
  3-amino-2-oxopropyl phosphate + 1-deoxy-D-xylulose 5-phosphate = pyridoxine 5'-phosphate + phosphate + 2 H2O + H(+) [RHEA:15265]
